1-deoxy-D-xylulose 5-phosphate biosynthesis in Brevibacterium aurantiacum

Class: Metabolic intermediate biosynthesis. Proteins placed by automatic annotation (unreviewed entries).

Sub-pathway: 1-deoxy-D-xylulose 5-phosphate from D-glyceraldehyde 3-phosphate and pyruvate
Step 1 of 1: 1-deoxy-D-xylulose-5-phosphate synthase (EC 2.2.1.7). Genes: dxs (BAUR9175_00213, A0A1D7W4N5), dxs (FO013_07270, A0A556CKJ5)
  D-glyceraldehyde 3-phosphate + pyruvate + H(+) = 1-deoxy-D-xylulose 5-phosphate + CO2 [RHEA:12605]
